di-trans,poly-cis-undecaprenyl phosphate biosynthesis in Roseitalea porphyridii
Subsystem of Roseitalea-porphyridii (paromita98/RECONSTRUCTION-OF-GENOME-SCALE-METABOLIC-MODEL), a genome-scale metabolic model of Roseitalea porphyridii. It holds 9 reactions and 2 genes.

1. (2E,6E)-farnesyl-diphosphate:isopentenyl-diphosphate cistransferase (adding 8 isopentenyl units), EC 2.5.1.31
   7 Isopentenyldiphosphate + trans,trans,cis-Geranylgeranyl diphosphate => 7 PPi + 7 H+ + Bactoprenyl diphosphate  (cytosol)
   Genes: NZ_CP036532_1_1781991_1782695

2. Undecaprenyl-diphosphate phosphohydrolase, EC 3.6.1.27
   H2O + Bactoprenyl diphosphate => Phosphate + 2 H+ + Undecaprenylphosphate  (cytosol)
   Genes: NZ_CP036532_1_259293_260051

3. trans,trans,cis-geranylgeranyl-diphosphate:isopentenyl-diphosphate, EC 2.5.1.31
   H+ + Isopentenyldiphosphate + trans,trans,cis-Geranylgeranyl diphosphate => PPi + ditrans,dicis-Pentaprenyl diphosphate  (cytosol)
   Genes: NZ_CP036532_1_1781991_1782695

4. ditrans,dicis-pentaprenyl-diphosphate:isopentenyl-diphosphate, EC 2.5.1.31
   Isopentenyldiphosphate + ditrans,dicis-Pentaprenyl diphosphate => PPi + H+ + ditrans,tricis-Hexaprenyl diphosphate  (cytosol)
   Genes: NZ_CP036532_1_1781991_1782695

5. ditrans,tricis-hexaprenyl-diphosphate:isopentenyl-diphosphate, EC 2.5.1.31
   Isopentenyldiphosphate + ditrans,tricis-Hexaprenyl diphosphate => PPi + H+ + ditrans,tetracis-Heptaprenyl diphosphate  (cytosol)
   Genes: NZ_CP036532_1_1781991_1782695

6. ditrans,tetracis-heptaprenyl-diphosphate:isopentenyl-diphosphate, EC 2.5.1.31
   Isopentenyldiphosphate + ditrans,tetracis-Heptaprenyl diphosphate => PPi + H+ + ditrans,pentacis-Octaprenyl diphosphate  (cytosol)
   Genes: NZ_CP036532_1_1781991_1782695

7. ditrans,pentacis-octaprenyl-diphosphate:isopentenyl-diphosphate, EC 2.5.1.31
   Isopentenyldiphosphate + ditrans,pentacis-Octaprenyl diphosphate => PPi + H+ + ditrans,hexacis-Nonaprenyl diphosphate  (cytosol)
   Genes: NZ_CP036532_1_1781991_1782695

8. ditrans,hexacis-nonaprenyl-diphosphate:isopentenyl-diphosphate, EC 2.5.1.31
   Isopentenyldiphosphate + ditrans,hexacis-Nonaprenyl diphosphate => PPi + 3 H+ + all trans Decaprenyl diphosphate  (cytosol)
   Genes: NZ_CP036532_1_1781991_1782695

9. Di-trans-poly-cis-decaprenylcistransferase, EC 2.5.1.31
   Isopentenyldiphosphate + all trans Decaprenyl diphosphate => PPi + H+ + Bactoprenyl diphosphate  (cytosol)
   Genes: NZ_CP036532_1_1781991_1782695